Pathway: Sulfur relay system - Janibacter limosus
KEGG pathway jli04122
Organism: Janibacter limosus (Prokaryotes > Bacteria > Actinomycetota > Janibacter)
Projected from a reference pathway through KEGG orthologs, so not all of it need apply to this organism.
Only part of this genome's gene assignments is listed here.
Class: Genetic Information Processing > Folding, sorting and degradation

Interactions and regulation (reference wiring, genes placed by orthology):
* Key: -> activation, -| inhibition, => induced expression, =| repressed expression, --- binding, -+- dissociation, ..> indirect effect, -/- lost interaction, ... state change.
* EXU32_07435 [iscS]/EXU32_08005 [iscS]/EXU32_10250 [iscS] -> EXU32_04965 [TST]
* EXU32_07435 [iscS]/EXU32_08005 [iscS]/EXU32_10250 [iscS] -> EXU32_16030 [tusA]
* EXU32_07435 [iscS]/EXU32_08005 [iscS]/EXU32_10250 [iscS] -> EXU32_03880 [moeZR]

Genes:
* mnmA (EXU32_10245): tRNA 2-thiouridine(34) synthase MnmA [K00566; EC 2.8.1.13]
* EXU32_04965: sulfurtransferase [K01011; EC 2.8.1.1, 2.8.1.2]
* EXU32_03845: molybdenum cofactor biosynthesis protein MoaE [K03635; EC 2.8.1.12]
* moaC (EXU32_03870): cyclic pyranopterin monophosphate synthase MoaC [K03637; EC 4.6.1.17]
* moaA (EXU32_03850): GTP 3',8-cyclase MoaA [K03639; EC 4.1.99.22]
* EXU32_16030: sulfurtransferase TusA family protein [K04085; EC 2.8.1.-]
* EXU32_07435: cysteine desulfurase [K04487; EC 2.8.1.7]
* EXU32_08005: aminotransferase class V-fold PLP-dependent enzyme [K04487; EC 2.8.1.7]
* EXU32_10250: cysteine desulfurase [K04487; EC 2.8.1.7]
* EXU32_03880: HesA/MoeB/ThiF family protein [K21147; EC 2.7.7.80, 2.7.7.-, 2.8.1.11, 2.8.1.-]
